MapMan bin: Cell cycle organisation > cytokinesis > cell-plate formation > cell-plate-SNARE assembly protein (SEC11/KEULE)
Species: Actinidia chinensis
Database: MapMan bin assignment (PLAZA 5.0)
Identifier: 13.4.2.4
Parent bin: Cell cycle organisation > cytokinesis > cell-plate formation

Genes assigned to this bin (3):
- Actinidia02086
- Actinidia12684
- Actinidia33470
